L-leucine degradation in Camellia sinensis var. sinensis

Class: Amino-acid degradation. Proteins placed by automatic annotation (unreviewed entries).

Sub-pathway: (S)-3-hydroxy-3-methylglutaryl-CoA from 3-isovaleryl-CoA
Step 2 of 3: methylcrotonoyl-CoA carboxylase (EC 6.4.1.4). Genes: TEA_027888 (A0A4S4D2E9)
  3-methylbut-2-enoyl-CoA + hydrogencarbonate + ATP = 3-methyl-(2E)-glutaconyl-CoA + ADP + phosphate + H(+) [RHEA:13589]
